Thiamine diphosphate biosynthesis in Nothocercus julius

Class: Cofactor biosynthesis. Proteins placed by automatic annotation (unreviewed entries).

Sub-pathway: thiamine diphosphate from thiamine
Step 1 of 1. Genes: Tpk1 (NOTJUL_R06505, A0A7K7WAW7)
  thiamine + UTP = thiamine diphosphate + UMP + H(+) [RHEA:79423]
